Glutathione redox reactions II

Organism: Secale cereale
Source: Plant Reactome R-SCR-1119298

Inferred computationally, by protein orthology, from the curated rice pathway; names of forms and residue numbers follow that pathway's proteins.

Part of: Cofactor biosyntheses

Steps:

(1) Glutathione-disulfide reductase
Reaction: GSSG + NADPH + H+ => 2 GSH + NADP+
Location: cytosol
Catalysed by: Glutathione-disulfide reductase., glutathione-disulfide reductase (NADPH) activity (EC 1.8.1.7)
Where:
  GSSG = glutathione disulfide(2-)
  GSH = glutathionate(1-)
  Glutathione-disulfide reductase. = any of SECCE6Rv1G0421250, SECCE7Rv1G0468310
Follows, from another pathway: glutathione peroxidase (in Glutathione redox reactions I)
Leads on, in another pathway, to: glutathione peroxidase (in Glutathione redox reactions I)

Members (2): SECCE6Rv1G0421250, SECCE7Rv1G0468310